# Cell cycle organisation > DNA replication > preinitiation > MCM replicative DNA helicase complex > component MCM2

Organism: Oryza sativa ssp. japonica
Source: MapMan bin assignment (PLAZA 5.0)

Genes assigned to this bin (1):
- LOC4350526 (DNA replication licensing factor MCM2-like)

Identifier: 13.2.1.2.1
Parent bin: Cell cycle organisation > DNA replication > preinitiation > MCM replicative DNA helicase complex
